Cysteine and methionine metabolism in Amylolactobacillus amylotrophicus DSM 20534
Subsystem of Lactobacillus amylotrophicus DSM 20534 (Tjmoutinho/Lactobacillus), a genome-scale metabolic model of Amylolactobacillus amylotrophicus DSM 20534. It holds 4 reactions and 3 genes.
The model file names no subsystems; reactions are grouped by the subsystem or pathway that their identifiers have in BiGG, VMH, KEGG or MetaCyc, so a group may be only a fragment of its pathway.

1. Methylthioadenosine methylthioribohydrolase, EC 3.2.2.16, 3.2.2.9
   H2O + 5-Methylthioadenosine <=> Adenine + 5-Methylthio-D-ribose  (cytosol)
   Genes: 1423722_._3_._peg_._312 and 1423722_._3_._peg_._312

2. S-Adenosyl-L-homocysteine homocysteinylribohydrolase, EC 3.2.2.9
   H2O + S-Adenosyl-homocysteine <=> Adenine + S-Ribosylhomocysteine  (cytosol)
   Genes: 1423722_._3_._peg_._312 and 1423722_._3_._peg_._312

3. ATP:L-methionine S-adenosyltransferase, EC 2.5.1.6
   H2O + ATP + L-Methionine => Phosphate + PPi + S-Adenosyl-L-methionine + H+  (cytosol)
   Genes: 1423722_._3_._peg_._1451

4. 3-Mercaptolactate:NAD+ oxidoreductase, EC 1.1.1.27
   NAD + 3-Mercaptolactate <=> NADH + H+ + Mercaptopyruvate  (cytosol)
   Genes: 1423722_._3_._peg_._787